LAIR1
Organism: Pan troglodytes

Ligands in cell-cell communication lists:
- ADIPOQ: listed by ConnectomeDB2025; inferred from the human pair; PMID 34403808
- ANGPTL1: listed by ConnectomeDB2025; inferred from the human pair; PMID 22660330
- ANGPTL7: listed by ConnectomeDB2025; inferred from the human pair; PMID 22660330
- C1QA: listed by ConnectomeDB2025; inferred from the human pair; PMID 28325905
- C1QB: listed by ConnectomeDB2025; inferred from the human pair; PMID 28325905
- C1QC: listed by ConnectomeDB2025; inferred from the human pair; PMID 28325905
- COL17A1: listed by ConnectomeDB2025; inferred from the human pair; PMID 16754721
- COL1A1: listed by ConnectomeDB2025; inferred from the human pair; PMID 16754721
- COL3A1: listed by ConnectomeDB2025; inferred from the human pair; PMID 16754721
- COLEC12: listed by ConnectomeDB2025; inferred from the human pair; PMID 34260887
- SFTPD: listed by ConnectomeDB2025; inferred from the human pair; PMID 24585933